Pentose and glucuronate interconversions - Neisseria weaveri
KEGG pathway nwe00040
Organism: Neisseria weaveri (Prokaryotes > Bacteria > Betaproteobacteria > Neisseria)
The steps and any description are KEGG's general ones. This genome's genes are matched to them by orthology.
Class: Metabolism > Carbohydrate metabolism

Reactions:
  D-Glucose 1-phosphate => UDP-glucose. UTP + D-Glucose 1-phosphate <=> Diphosphate + UDP-glucose (R00289, EC 2.7.7.9). Catalysed by UTP--glucose-1-phosphate uridylyltransferase: gtaB (SAMEA3174300_0308).
  D-Ribulose 5-phosphate <=> D-Xylulose 5-phosphate (R01529, EC 5.1.3.1). Catalysed by ribulose-phosphate 3-epimerase: rpe (SAMEA3174300_0855).
